Siroheme biosynthesis in Pseudoxanthomonas wuyuanensis

Class: Porphyrin-containing compound metabolism. Proteins placed by automatic annotation (unreviewed entries).

Sub-pathway: precorrin-2 from uroporphyrinogen III
Step 1 of 1: uroporphyrinogen-III C-methyltransferase (EC 2.1.1.107); sirohydrochlorin ferrochelatase (EC 4.99.1.4); precorrin-2 dehydrogenase (EC 1.3.1.76). Genes: cysG (SAMN06296416_102330, A0A286D3Q0)
  uroporphyrinogen III + 2 S-adenosyl-L-methionine = precorrin-2 + 2 S-adenosyl-L-homocysteine + H(+) [RHEA:32459]
  siroheme + 2 H(+) = sirohydrochlorin + Fe(2+) [RHEA:24360]
  precorrin-2 + NAD(+) = sirohydrochlorin + NADH + 2 H(+) [RHEA:15613]

Sub-pathway: sirohydrochlorin from precorrin-2
Step 1 of 1: precorrin-2 dehydrogenase (EC 1.3.1.76). Genes: SAMN06296416_101785 (A0A286CZ61)
  precorrin-2 + NAD(+) = sirohydrochlorin + NADH + 2 H(+) [RHEA:15613]

Not placed at a step:
Other members. Genes: SAMN06296416_101775 (A0A286CZ51)
